One subsystem of EMBL GEMs Bradyrhizobium oligotrophicum S58, a genome-scale metabolic model of Bradyrhizobium oligotrophicum S58: 123 reactions and 123 genes.
The model file names no subsystems; reactions are grouped by the subsystem or pathway that their identifiers have in BiGG, VMH, KEGG or MetaCyc, so a group may be only a fragment of its pathway.

1. 2-dehydro-D-gluconate reductase (NADH)
   H+ + NADH + 2-Dehydro-D-gluconate => D-Gluconate + NAD+  (cytosol)
   Genes: S58_RS22290 [WP_015667631_1]

2. 5-dehydro-D-gluconate reductase, EC 1.1.1.69
   5-Dehydro-D-gluconate + H+ + NADPH <=> D-Gluconate + NADP+  (cytosol)
   Genes: S58_RS28080 [WP_042340274_1]

3. Gluconokinase, EC 2.7.1.12
   ATP + D-Gluconate => 6-Phospho-D-gluconate + ADP + H+  (cytosol)

4. 2-dehydro-D-gluconate reductase (NADPH), EC 1.1.1.215
   H+ + NADPH + 2-Dehydro-D-gluconate => D-Gluconate + NADP+  (cytosol)
   Genes: S58_RS22290 [WP_015667631_1]

5. 2hh24dd hydratase
   H2O + 2-Hydroxyhepta-2-4-dienedioate => 2,4-Dihydroxyhept-2-enedioate  (cytosol)
   Genes: hpaH [WP_015668085_1]

6. 2,4-dihydroxyhept-2-ene-1,7-dioic acid aldolase, EC 4.1.2.52
   2,4-Dihydroxyhept-2-enedioate => Pyruvate + Succinic semialdehyde  (cytosol)
   Genes: S58_RS24560 [WP_015668082_1]

7. 2-dehydro-3-deoxy-6-phosphogalactonate aldolase, EC 4.1.2.55
   2-Dehydro-3-deoxy-D-galactonate 6-phosphate <=> Glyceraldehyde 3-phosphate + Pyruvate  (cytosol)
   Genes: S58_RS28350 [WP_015668852_1]

8. Methylisocitrate lyase, EC 4.1.3.30
   Methylisocitrate <=> Pyruvate + Succinate  (cytosol)
   Genes: aepX [WP_015664097_1] or S58_RS10805 [WP_015665333_1]

9. Propanoyl-CoA: succinate CoA-transferase, EC 2.8.3.1
   Propanoyl-CoA + Succinate => Propionate (n-C3:0) + Succinyl-CoA  (cytosol)
   Genes: S58_RS24025 [WP_015667975_1]

10. Acetate-CoA ligase (ADP-forming), EC 6.2.1.13
   ATP + CoA + Propionate (n-C3:0) => ADP + Phosphate + Propanoyl-CoA  (cytosol)
   Genes: acs [WP_015663508_1]

11. 2-methylcitrate synthase, EC 2.3.3.5
   H2O + Oxaloacetate + Propanoyl-CoA => 2-Methylcitrate + CoA + H+  (cytosol)

12. 2-methylcitrate dehydratase, EC 4.2.1.79
   2-Methylcitrate => Cis-2-Methylaconitate + H2O  (cytosol)

13. 2-methylisocitrate dehydratase, EC 4.2.1.99
   Cis-2-Methylaconitate + H2O <=> Methylisocitrate  (cytosol)
   Genes: acnA [WP_015663555_1]

14. Phosphate acetyltransferase, EC 2.3.1.8
   Phosphate + Propanoyl-CoA => CoA + Propanoyl phosphate  (cytosol)

15. Propionate kinase, EC 2.7.2.15
   ADP + Propanoyl phosphate <=> ATP + Propionate (n-C3:0)  (cytosol)
   Genes: WP_015663691.1 or WP_015668748.1

16. Methylmalonyl-CoA mutase, EC 5.4.99.2
   Succinyl-CoA => (R)-Methylmalonyl-CoA  (cytosol)
   Genes: S58_RS24160 [WP_015668002_1] and scpA [WP_015668004_1]

17. Methylmalonyl-CoA epimerase, EC 5.1.99.1
   (R)-Methylmalonyl-CoA <=> (S)-Methylmalonyl-CoA  (cytosol)
   Genes: S58_RS02645 [WP_015663685_1] or mce [WP_015666531_1]

18. Methylmalonyl-CoA decarboxylase, EC 4.1.1.9
   H+ + (S)-Methylmalonyl-CoA => CO2 + Propanoyl-CoA  (cytosol)

19. 3-hydroxycinnamate hydroxylase, EC 1.14.13.127
   3-hydroxycinnamic acid + H+ + NADH + O2 => 2,3-dihydroxicinnamic acid + H2O + NAD+  (cytosol)
   Genes: mhpA [WP_015665693_1] or WP_042340966.1

20. 2,3-dihydroxycinnamate 1,2-dioxygenase, EC 1.13.11.16
   2,3-dihydroxicinnamic acid + O2 => H+ + 2-hydroxy-6-ketononatrienedioate  (cytosol)

21. 2-hydroxy-6-ketononotrienedioate hydrolase, EC 3.7.1.14
   H2O + 2-hydroxy-6-ketononatrienedioate => Fumarate + H+ + 2-Oxopent-4-enoate  (cytosol)
   Genes: WP_042340602.1 or WP_083938730.1

22. 2-oxopent-4-enoate hydratase, EC 4.2.1.80
   H2O + 2-Oxopent-4-enoate => 4-Hydroxy-2-oxopentanoate  (cytosol)
   Genes: S58_RS12945 [WP_015665771_1] or hpaH [WP_015668085_1]

23. 4-hydroxy-2-oxopentanoate aldolase, EC 4.1.3.39
   4-Hydroxy-2-oxopentanoate => Acetaldehyde + Pyruvate  (cytosol)

24. Aldehyde dehydrogenase (acetaldehyde, NAD), EC 1.2.1.5
   Acetaldehyde + H2O + NAD+ => Acetate + 2 H+ + NADH  (cytosol)
   Genes: adh [WP_015664645_1] or S58_RS08775 [WP_015664927_1] or S58_RS20320 [WP_015667249_1] or amaB [WP_015668499_1] or S58_RS29635 [WP_015669110_1]

25. Aldehyde dehydrogenase (acetaldehyde, NADP), EC 1.2.1.5
   Acetaldehyde + H2O + NADP+ => Acetate + 2 H+ + NADPH  (cytosol)
   Genes: adh [WP_015664645_1]

26. 3-(3-hydroxy-phenyl)propionate hydroxylase, EC 1.14.13.127
   3-(3-hydroxy-phenyl)propionate + H+ + NADH + O2 => 3-(2,3-Dihydroxyphenyl)propanoate + H2O + NAD+  (cytosol)
   Genes: mhpA [WP_015665693_1] or WP_042340966.1

27. 2,3-dihydroxypheylpropionate 1,2-dioxygenase, EC 1.13.11.16
   3-(2,3-Dihydroxyphenyl)propanoate + O2 => H+ + 2-Hydroxy-6-oxonona-2,4-diene-1,9-dioate  (cytosol)

28. 2-hydroxy-6-ketonona-2,4-dienedioic acid hydrolase, EC 3.7.1.14
   H2O + 2-Hydroxy-6-oxonona-2,4-diene-1,9-dioate => H+ + 2-Oxopent-4-enoate + Succinate  (cytosol)
   Genes: WP_042340602.1 or WP_083938730.1

29. Arabinose-5-phosphate isomerase, EC 5.3.1.13
   D-Ribulose 5-phosphate <=> D-Arabinose 5-phosphate  (cytosol)
   Genes: S58_RS31420 [WP_042340341_1]

30. N-acetylmuramate 6-phosphate hydrolase, EC 4.2.1.126
   N-acetylmuramate 6-phosphate + H2O => N-Acetyl-D-glucosamine 6-phosphate + D-Lactate  (cytosol)

31. N-acetylglucosamine-6-phosphate deacetylase, EC 3.5.1.25
   N-Acetyl-D-glucosamine 6-phosphate + H2O => Acetate + D-Glucosamine 6-phosphate  (cytosol)
   Genes: S58_RS07795 [WP_015664723_1] or S58_RS11520 [WP_042339243_1]

32. N-acetylmannosamine 6-phosphate epimerase, EC 5.1.3.9
   N-Acetyl-D-mannosamine 6-phosphate <=> N-Acetyl-D-glucosamine 6-phosphate  (cytosol)

33. N-Acetylneuraminate lyase, EC 4.1.3.3
   N-Acetylneuraminate => N-Acetyl-D-mannosamine + Pyruvate  (cytosol)
   Genes: S58_RS05630 [WP_015664284_1]

34. N-acetyl-D-mannosamine kinase, EC 2.7.1.60
   N-Acetyl-D-mannosamine + ATP => N-Acetyl-D-mannosamine 6-phosphate + ADP + H+  (cytosol)
   Genes: S58_RS33735 [WP_015669920_1]

35. Alcohol dehydrogenase (glycerol), EC 1.1.1.72
   D-Glyceraldehyde + H+ + NADH <=> Glycerol + NAD+  (cytosol)
   Genes: S58_RS10905 [WP_015665353_1]

36. Glycerol kinase, EC 2.7.1.30
   ATP + Glycerol => ADP + Glycerol 3-phosphate + H+  (cytosol)
   Genes: glpK [WP_015669687_1]

37. Alcohol dehydrogenase (butanol), EC 1.1.1, 1.1.1.-
   NAD+ + Butanol <=> Butanal + H+ + NADH  (cytosol)
   Genes: S58_RS04800 [WP_015664114_1]

38. Aldehyde dehydrogenase (butanal, NAD)
   Butanal + H2O + NAD+ => Butyrate (n-C4:0) + 2 H+ + NADH  (cytosol)
   Genes: S58_RS20320 [WP_015667249_1]

39. Aldehyde dehydrogenase (phenylacetaldehyde, NAD), EC 1.2.1.5
   H2O + NAD+ + Phenylacetaldehyde <=> 2 H+ + NADH + Phenylacetic acid  (cytosol)
   Genes: S58_RS29635 [WP_015669110_1]

40. Phenylacetate-CoA ligase, EC 6.2.1.30
   ATP + CoA + Phenylacetic acid => AMP + Phenylacetyl-CoA + Diphosphate  (cytosol)
   Genes: S58_RS11915 [WP_015665558_1] or WP_042340202.1

41. Ring 1,2-phenylacetyl-CoA epoxidase (NADPH)
   H+ + NADPH + O2 + Phenylacetyl-CoA => H2O + NADP+ + Ring 1,2-epoxyphenylacetyl-CoA  (cytosol)

42. Ring 1,2-epoxyphenylacetyl-CoA isomerase (oxepin-CoA forming)
   Ring 1,2-epoxyphenylacetyl-CoA <=> 2-oxepin-2(3H)-ylideneacetyl-CoA  (cytosol)
   Genes: S58_RS24695 [WP_015668109_1]

43. Oxepin-CoA hydrolase/ 3-oxo-5,6-dehydrosuberyl-CoA semialdehyde dehydrogenase (NADP+)
   2-oxepin-2(3H)-ylideneacetyl-CoA + 2 H2O + NADP+ => 3-oxo-5,6-dehydrosuberyl-CoA + 2 H+ + NADPH  (cytosol)
   Genes: S58_RS13105 [WP_015665803_1] or S58_RS21905 [WP_015667568_1]

44. 3-oxo-5,6-dehydrosuberyl-CoA thiolase, EC 2.3.1.223
   3-oxo-5,6-dehydrosuberyl-CoA + CoA => 2,3-dehydroadipyl-CoA + Acetyl-CoA  (cytosol)

45. 2,3-dehydroadipyl-CoA hydratase, EC 4.2.1.17
   2,3-dehydroadipyl-CoA + H2O <=> (3S)-3-Hydroxyadipyl-CoA  (cytosol)
   Genes: S58_RS32655 [WP_015669712_1]

46. 3-hydroxyadipyl-CoA dehydrogenase (NAD+), EC 1.1.1.35
   (3S)-3-Hydroxyadipyl-CoA + NAD+ <=> H+ + NADH + 3-Oxoadipyl-CoA  (cytosol)
   Genes: S58_RS25890 [WP_015668349_1]

47. Acetyl-CoA:hexanoate-CoA transferase, EC 2.8.3.8
   Acetyl-CoA + Hexanoate (n-C6:0) => Acetate + Hexanoyl-CoA (n-C6:0CoA)  (cytosol)

48. Aldehyde dehydrogenase (propanal, NADP)
   H2O + NADP+ + Propanal => 2 H+ + NADPH + Propionate (n-C3:0)  (cytosol)
   Genes: adh [WP_015664645_1]

49. Allantoate amidohydrolase, EC 3.5.3.9
   Allantoate + 2 H+ + 2 H2O => CO2 + 2 Ammonium + (-)-Ureidoglycolate  (cytosol)
   Genes: S58_RS32385 [WP_015669659_1]

50. L-fucose isomerase, EC 5.3.1.3
   D Arabinose <=> D-Ribulose  (cytosol)
   Genes: mutS [WP_042340431_1]

51. 6-phospho-beta-glucosidase
   H2O + 6pgg c => D-Glucose 6-phosphate + D-Glucose  (cytosol)
   Genes: WP_015669022.1

52. Phosphoglucomutase, EC 5.4.2.5
   D-Glucose 1-phosphate <=> D-Glucose 6-phosphate  (cytosol)
   Genes: S58_RS00230 [WP_015663209_1] or S58_RS19910 [WP_015667163_1] or pgm [WP_015668685_1] or S58_RS28785 [WP_015668939_1] or glmM [WP_015669193_1]

53. Alpha,alpha-trehalose-phosphate synthase (UDP-forming), EC 2.4.1.15
   D-Glucose 6-phosphate + UDPglucose => H+ + Alpha,alpha'-Trehalose 6-phosphate + UDP  (cytosol)
   Genes: S58_RS02680 [WP_015663692_1]

54. Trehalose-6-phosphate hydrolase, EC 3.2.1.93
   H2O + Alpha,alpha'-Trehalose 6-phosphate => D-Glucose 6-phosphate + D-Glucose  (cytosol)
   Genes: S58_RS34995 [WP_015670179_1]

55. Xylose isomerase, EC 5.3.1.5
   D-Glucose <=> D-Fructose  (cytosol)
   Genes: xylA [WP_015668308_1]

56. Hexokinase (D-fructose:ATP), EC 2.7.1.4
   ATP + D-Fructose => ADP + D-Fructose 6-phosphate + H+  (cytosol)
   Genes: S58_RS04900 [WP_015664136_1]

57. Mannose-6-phosphate isomerase, EC 5.3.1.8
   D-Mannose 6-phosphate <=> D-Fructose 6-phosphate  (cytosol)
   Genes: S58_RS12360 [WP_015665649_1] or S58_RS25375 [WP_015668246_1] or S58_RS34960 [WP_015670172_1]

58. Trehalose-phosphatase, EC 3.1.3.12
   H2O + Alpha,alpha'-Trehalose 6-phosphate => Phosphate + Trehalose  (cytosol)
   Genes: WP_015663691.1 or S58_RS02680 [WP_015663692_1]

59. Maltose trehalose isomerase, EC 5.4.99.16
   Trehalose <=> Maltose  (cytosol)
   Genes: treS [WP_015664938_1] or S58_RS34990 [WP_015670178_1]

60. Amylomaltase (maltotriose), EC 2.4.1.25
   Maltose + Maltotriose => D-Glucose + Maltotetraose  (cytosol)
   Genes: malQ [WP_015664939_1]

61. Amylomaltase (maltotetraose), EC 2.4.1.25
   Maltose + Maltotetraose => D-Glucose + Maltopentaose  (cytosol)
   Genes: malQ [WP_015664939_1]

62. Amylomaltase (maltopentaose), EC 2.4.1.25
   Maltose + Maltopentaose => D-Glucose + Maltohexaose  (cytosol)
   Genes: malQ [WP_015664939_1]

63. Amylomaltase (maltohexaose), EC 2.4.1.25
   Maltose + Maltohexaose => D-Glucose + Maltoheptaose  (cytosol)
   Genes: malQ [WP_015664939_1]

64. Maltodextrin glucosidase (maltoheptaose), EC 3.2.1.20
   H2O + Maltoheptaose => D-Glucose + Maltohexaose  (cytosol)
   Genes: WP_015666279.1 or S58_RS34995 [WP_015670179_1]

65. Maltodextrin glucosidase (maltohexaose), EC 3.2.1.20
   H2O + Maltohexaose => D-Glucose + Maltopentaose  (cytosol)
   Genes: WP_015666279.1 or S58_RS34995 [WP_015670179_1]

66. Maltodextrin glucosidase (maltopentaose), EC 3.2.1.74
   H2O + Maltopentaose => D-Glucose + Maltotetraose  (cytosol)
   Genes: WP_015666279.1 or S58_RS34995 [WP_015670179_1]

67. Maltodextrin glucosidase (maltotetraose)
   H2O + Maltotetraose => D-Glucose + Maltotriose  (cytosol)
   Genes: WP_015666279.1 or S58_RS34995 [WP_015670179_1]

68. Maltodextrin glucosidase (maltotriose), EC 3.2.1.20
   H2O + Maltotriose => D-Glucose + Maltose  (cytosol)
   Genes: WP_015666279.1 or S58_RS34995 [WP_015670179_1]

69. Maltooligosyltrehalose synthase (maltotetraose)
   Maltotetraose => Maltosyltrehalose  (cytosol)
   Genes: treY [WP_015664934_1]

70. Maltooligosyltrehalose trehalohydrolase (maltosyltrehalose)
   H2O + Maltosyltrehalose => Maltose + Trehalose  (cytosol)
   Genes: treZ [WP_015664935_1]

71. Maltooligosyltrehalose synthase (maltopentaose)
   Maltopentaose => Maltotriosyltrehalose  (cytosol)
   Genes: treY [WP_015664934_1]

72. Maltooligosyltrehalose trehalohydrolase (maltotriosyltrehalose)
   H2O + Maltotriosyltrehalose => Maltotriose + Trehalose  (cytosol)
   Genes: treZ [WP_015664935_1]

73. Maltooligosyltrehalose synthase (maltohexaose)
   Maltohexaose => Maltotetraosyltrehalose  (cytosol)
   Genes: treY [WP_015664934_1]

74. Maltooligosyltrehalose trehalohydrolase (maltotetraosyltrehalose)
   H2O + Maltotetraosyltrehalose => Maltotetraose + Trehalose  (cytosol)
   Genes: treZ [WP_015664935_1]

75. Maltooligosyltrehalose synthase (maltoheptaose)
   Maltoheptaose => Maltopentaosyltrehalose  (cytosol)
   Genes: treY [WP_015664934_1]

76. Maltooligosyltrehalose trehalohydrolase (maltopentaosyltrehalose)
   H2O + Maltopentaosyltrehalose => Maltopentaose + Trehalose  (cytosol)
   Genes: treZ [WP_015664935_1]

77. 3,5-cyclic-nucleotide phosphodiesterase
   H2O + Cyclic diguanosine monophosphate => H+ + 5-Phosphoguanylyl(3->5)guanosine  (cytosol)
   Genes: S58_RS02840 [WP_015663728_1] or WP_015665698.1 or S58_RS17235 [WP_015666627_1] or S58_RS22780 [WP_015667724_1] or S58_RS28600 [WP_015668902_1] or S58_RS30430 [WP_015669272_1] or S58_RS33790 [WP_015669932_1] or S58_RS35110 [WP_015670201_1] or S58_RS35660 [WP_015670312_1]

78. Cytidine hydrolase, EC 3.2.2.8
   Cytidine + H2O => Cytosine + D-Ribose  (cytosol)

79. Ribokinase, EC 2.7.1.15
   ATP + D-Ribose => ADP + H+ + Alpha-D-Ribose 5-phosphate  (cytosol)
   Genes: S58_RS00185 [WP_015663200_1] or S58_RS25085 [WP_015668187_1] or S58_RS25090 [WP_015668188_1]

80. Deoxyribokinase, EC 2.7.1.15
   ATP + Deoxyribose => 2-Deoxy-D-ribose 5-phosphate + ADP + H+  (cytosol)
   Genes: S58_RS00185 [WP_015663200_1] or S58_RS25090 [WP_015668188_1]

81. Deoxyribose-phosphate aldolase, EC 4.1.2.4
   2-Deoxy-D-ribose 5-phosphate => Acetaldehyde + Glyceraldehyde 3-phosphate  (cytosol)

82. D(-)-tartrate dehydratase, EC 4.2.1.81
   D-tartrate => H2O + Oxaloacetate  (cytosol)
   Genes: S58_RS13100 [WP_015665802_1] or S58_RS27300 [WP_015668639_1]

83. Glycerol-2-phosphate phosphatase, EC 3.1.3.19
   Glycerol 2-phosphate + H2O => Glycerol + Phosphate  (cytosol)
   Genes: S58_RS06035 [WP_015664366_1] or S58_RS10365 [WP_015665246_1]

84. Galactarate dehydratase, EC 4.2.1.42
   D-Galactarate => 5-Dehydro-4-deoxy-D-glucarate + H2O  (cytosol)
   Genes: garD [WP_015664926_1]

85. 5-dehydro-4-deoxyglucarate aldolase, EC 4.1.2.20
   5-Dehydro-4-deoxy-D-glucarate => 2-Hydroxy-3-oxopropanoate + Pyruvate  (cytosol)
   Genes: S58_RS24560 [WP_015668082_1]

86. Hydroxypyruvate isomerase, EC 5.3.1.22
   Hydroxypyruvate <=> 2-Hydroxy-3-oxopropanoate  (cytosol)
   Genes: hyi [WP_015665880_1]

87. Tartronate semialdehyde reductase, EC 1.1.1.60
   2-Hydroxy-3-oxopropanoate + H+ + NADH <=> (R)-Glycerate + NAD+  (cytosol)
   Genes: WP_015663302.1 or S58_RS04935 [WP_015664143_1] or S58_RS29625 [WP_015669108_1] or WP_042338962.1

88. Galactonate dehydratase, EC 4.2.1.6
   D-Galactonate => 2-Dehydro-3-deoxy-D-galactonate + H2O  (cytosol)
   Genes: S58_RS28085 [WP_015668797_1] or S58_RS28350 [WP_015668852_1]

89. 2-dehydro-3-deoxygalactonokinase, EC 2.7.1.58
   2-Dehydro-3-deoxy-D-galactonate + ATP => 2-Dehydro-3-deoxy-D-galactonate 6-phosphate + ADP + H+  (cytosol)
   Genes: S58_RS28355 [WP_015668853_1]

90. Galactokinase, EC 2.7.1.6
   ATP + D-Galactose <=> ADP + Alpha-D-Galactose 1-phosphate + H+  (cytosol)

91. UDPglucose--hexose-1-phosphate uridylyltransferase, EC 2.7.7.12
   Alpha-D-Galactose 1-phosphate + UDPglucose <=> D-Glucose 1-phosphate + UDPgalactose  (cytosol)

92. UDPglucose 4-epimerase, EC 5.1.3.2
   UDPglucose <=> UDPgalactose  (cytosol)
   Genes: S58_RS04245 [WP_015664003_1] or galE [WP_015665612_1] or S58_RS12210 [WP_015665620_1] or S58_RS12355 [WP_015665648_1] or S58_RS28160 [WP_015668812_1] or galE [WP_015669415_1] or S58_RS13965 [WP_042340734_1]

93. Aldose-1-epimerase, EC 5.1.3.3
   Beta D-Galactose => D-Galactose  (periplasm)
   Genes: S58_RS16160 [WP_042339619_1]

94. Glucarate dehydratase, EC 4.2.1.40
   D-Glucarate => 5-Dehydro-4-deoxy-D-glucarate + H2O  (cytosol)
   Genes: gudD [WP_015664928_1]

95. Glucuronate isomerase (D-glucuronate), EC 5.3.1.12
   D-Glucuronate <=> D-Fructuronate  (cytosol)

96. Mannonate oxidoreductase, EC 1.1.1.57
   D-Mannonate + NAD+ <=> D-Fructuronate + H+ + NADH  (cytosol)
   Genes: S58_RS28125 [WP_015668805_1]

97. Hydroxypyruvate reductase (NADH), EC 1.1.1.81
   H+ + Hydroxypyruvate + NADH => (R)-Glycerate + NAD+  (cytosol)
   Genes: S58_RS06210 [WP_015664401_1] or S58_RS19945 [WP_015667170_1] or S58_RS22290 [WP_015667631_1] or serA [WP_015669185_1] or S58_RS00365 [WP_042338471_1] or S58_RS19130 [WP_042340812_1]

98. Hydroxypyruvate reductase (NADPH), EC 1.1.1.81
   H+ + Hydroxypyruvate + NADPH => (R)-Glycerate + NADP+  (cytosol)
   Genes: S58_RS06210 [WP_015664401_1] or S58_RS19945 [WP_015667170_1] or S58_RS22290 [WP_015667631_1]

99. L-idonate 5-dehydrogenase, EC 1.1.1.366
   5-Dehydro-D-gluconate + H+ + NADH <=> L-Idonate + NAD+  (cytosol)
   Genes: S58_RS28075 [WP_015668795_1]

100. L-indonate 5-dehydrogenase (NADP), EC 1.1.1.264
   5-Dehydro-D-gluconate + H+ + NADPH => L-Idonate + NADP+  (cytosol)
   Genes: S58_RS28075 [WP_015668795_1]

101. Ketoinositol reductase
   Myo-Inositol + NADP+ <=> H+ + NADPH + 2-Inosose  (cytosol)
   Genes: S58_RS14000 [WP_015665979_1]

102. Malate decarboxylating oxidoreductase (decarboxylating), EC 1.1.1.83
   D-Malate + NAD+ => CO2 + NADH + Pyruvate  (cytosol)
   Genes: S58_RS24885 [WP_015668146_1] or S58_RS25255 [WP_015668222_1]

103. D-mannonate hydrolyase, EC 4.2.1.8
   D-Mannonate => 2-Dehydro-3-deoxy-D-gluconate + H2O  (cytosol)
   Genes: uxuA [WP_015668800_1]

104. 2-dehydro-3-deoxygluconokinase, EC 2.7.1.45
   2-Dehydro-3-deoxy-D-gluconate + ATP => 2-Dehydro-3-deoxy-D-gluconate 6-phosphate + ADP + H+  (cytosol)
   Genes: WP_015668794.1

105. Phosphoglycolate phosphatase, EC 3.1.3.18
   2-Phosphoglycolate + H2O => Glycolate + Phosphate  (cytosol)
   Genes: S58_RS00135 [WP_015663191_1] or S58_RS14495 [WP_015666081_1] or S58_RS19730 [WP_015667127_1] or S58_RS27310 [WP_015668641_1] or S58_RS28785 [WP_015668939_1]

106. Glycolate oxidase
   Glycolate + Ubiquinone-8 => Glyoxylate + Ubiquinol-8  (cytosol)
   Genes: (S58_RS30905 [WP_015669366_1] and S58_RS30950 [WP_015669376_1]) or (glcF [WP_015669365_1] and S58_RS30905 [WP_015669366_1] and S58_RS30950 [WP_015669376_1])

107. Glycolate oxidase
   Glycolate + Menaquinone 8 => Glyoxylate + Menaquinol 8  (cytosol)
   Genes: (S58_RS30905 [WP_015669366_1] and S58_RS30950 [WP_015669376_1]) or (glcF [WP_015669365_1] and S58_RS30905 [WP_015669366_1] and S58_RS30950 [WP_015669376_1])

108. Glycolate oxidase
   2-Demethylmenaquinone 8 + Glycolate => 2-Demethylmenaquinol 8 + Glyoxylate  (cytosol)
   Genes: (S58_RS30905 [WP_015669366_1] and S58_RS30950 [WP_015669376_1]) or (glcF [WP_015669365_1] and S58_RS30905 [WP_015669366_1] and S58_RS30950 [WP_015669376_1])

109. Phosphomannomutase, EC 5.4.2.8
   D-Mannose 1-phosphate <=> D-Mannose 6-phosphate  (cytosol)
   Genes: S58_RS33635 [WP_015669901_1]

110. L-rhamnose isomerase, EC 5.3.1.14
   L-Rhamnose <=> L-Rhamnulose  (cytosol)
   Genes: rhaI [WP_015668395_1]

111. Rhamnulokinase, EC 2.7.1.5
   ATP + L-Rhamnulose => ADP + H+ + L-Rhamnulose 1-phosphate  (cytosol)

112. Rhamnulose-1-phosphate aldolase, EC 4.1.2.19
   L-Rhamnulose 1-phosphate <=> Dihydroxyacetone phosphate + L-Lactaldehyde  (cytosol)
   Genes: S58_RS24095 [WP_015667989_1]

113. Lactaldehyde dehydrogenase, EC 1.2.1.22
   H2O + L-Lactaldehyde + NAD+ => 2 H+ + L-Lactate + NADH  (cytosol)
   Genes: S58_RS04800 [WP_015664114_1] or adh [WP_015664645_1] or S58_RS10905 [WP_015665353_1] or S58_RS20320 [WP_015667249_1] or S58_RS29635 [WP_015669110_1]

114. Sucrose hydrolyzing enzyme, EC 3.2.1.48
   H2O + Sucrose => D-Fructose + D-Glucose  (cytosol)
   Genes: S58_RS34995 [WP_015670179_1]

115. Taurine dioxygenase, EC 1.14.11.17
   2-Oxoglutarate + O2 + Taurine => Aminoacetaldehyde + CO2 + H+ + Sulfite + Succinate  (cytosol)
   Genes: S58_RS17670 [WP_015666715_1]

116. Xylose isomerase, EC 5.3.1.5
   D-Xylose <=> D-Xylulose  (cytosol)
   Genes: xylA [WP_015668308_1]

117. Xylulokinase, EC 2.7.1.17
   ATP + D-Xylulose => ADP + H+ + D-Xylulose 5-phosphate  (cytosol)
   Genes: xylB [WP_015664653_1] or S58_RS14115 [WP_015666002_1] or xylB [WP_015668309_1]

118. Formyl-CoA Transferase, EC 2.8.3.16
   Formyl-CoA + Oxalate <=> Formate + Oxalyl-CoA  (cytosol)
   Genes: frc [WP_015665873_1]

119. Oxalyl-CoA decarboxylase, EC 4.1.1.8
   H+ + Oxalyl-CoA => CO2 + Formyl-CoA  (cytosol)
   Genes: oxc [WP_015665874_1]

120. Gamma-glutamyl-gamma aminobutyric acid dehydrogenase, EC 1.2.1.-
   Gamma-glutamyl-gamma-butyraldehyde + H2O + NADP+ <=> Gamma-glutamyl-gamma aminobutyric acid + 2 H+ + NADPH  (cytosol)
   Genes: S58_RS29635 [WP_015669110_1]

121. Gamma-glutamyl-gamma-aminobutyric acid hydrolase, EC 3.5.1.94
   Gamma-glutamyl-gamma aminobutyric acid + H2O => 4-Aminobutanoate + L-Glutamate  (cytosol)
   Genes: S58_RS16565 [WP_015666494_1]

122. Gamma glutamyl putrescine synthase, EC 6.3.1.11
   ATP + L-Glutamate + Putrescine => ADP + Gamma-glutamyl-putrescine + H+ + Phosphate  (cytosol)

123. Gamma glutamyl putrescine oxidase
   Gamma-glutamyl-putrescine + H2O + O2 => Gamma-glutamyl-gamma-butyraldehyde + Hydrogen peroxide + Ammonium  (cytosol)
   Genes: S58_RS19530 [WP_042340819_1]

Genes: S58_RS22290, hpaH, mhpA, WP_042340966.1, S58_RS28080, S58_RS31420, acs, S58_RS05630, S58_RS07795, S58_RS11520, S58_RS10905, S58_RS04800, S58_RS29635, adh, S58_RS08775, S58_RS20320, amaB, S58_RS32385, malQ, S58_RS33735, mutS, WP_015669022.1, S58_RS02840, WP_015665698.1, S58_RS17235, S58_RS22780, S58_RS28600, S58_RS30430, S58_RS33790, S58_RS35110, S58_RS35660, S58_RS28355, WP_015668794.1, S58_RS28350, S58_RS32655, S58_RS24560, S58_RS00185, S58_RS25090, S58_RS13100, S58_RS27300, frc, S58_RS06035, S58_RS10365, garD, S58_RS28085, S58_RS16160, S58_RS16565, S58_RS19530, gudD, S58_RS30905, S58_RS30950, glcF, glpK, S58_RS25890, S58_RS04900, WP_042340602.1, WP_083938730.1, hyi, S58_RS06210, S58_RS19945, serA, S58_RS00365, S58_RS19130, S58_RS28075, S58_RS14000, S58_RS24885, S58_RS25255, S58_RS12360, S58_RS25375, S58_RS34960, S58_RS28125, aepX, S58_RS10805, acnA, WP_015666279.1, S58_RS34995, S58_RS02645, mce, S58_RS24160, scpA, uxuA, treZ, treY, treS, S58_RS34990, S58_RS12945, oxc, S58_RS13105, S58_RS21905, S58_RS11915, WP_042340202.1, S58_RS00135, S58_RS14495, S58_RS19730, S58_RS27310, S58_RS28785, S58_RS00230, S58_RS19910, pgm, glmM, S58_RS33635, WP_015663691.1, WP_015668748.1, S58_RS24025, S58_RS25085, S58_RS24695, rhaI, S58_RS24095, S58_RS17670, S58_RS02680, WP_015663302.1, S58_RS04935, S58_RS29625, WP_042338962.1, S58_RS04245, galE, S58_RS12210, S58_RS12355, S58_RS28160, S58_RS13965, xylA, xylB, S58_RS14115

Subsystem: Alternate Carbon Metabolism